Organism: Micromonospora chersina. Proteins placed by automatic annotation (unreviewed entries).

Other members. Genes: GA0070603_2425 (A0A1C6UUE3)

Pathway: acetoin degradation (ketone degradation) in Micromonospora chersina.
